Ascorbate and aldarate metabolism - Haematospirillum jordaniae
KEGG pathway hjo00053
Organism: Haematospirillum jordaniae (Prokaryotes > Bacteria > Alphaproteobacteria > Haematospirillum)
The steps and any description are KEGG's general ones. This genome's genes are matched to them by orthology.
Class: Metabolism > Carbohydrate metabolism

## UDP-GlcA/GalA biosynthesis, UDP-Glc => UDP-GlcA => UDP-GalA (module M00999, complete in this genome)
(1) UDP-glucose => UDP-glucuronate. UDP-glucose + H2O + 2 NAD+ <=> UDP-glucuronate + 2 NADH + 2 H+ (R00286, EC 1.1.1.22). Catalysed by UDPglucose 6-dehydrogenase: AY555_00685, AY555_03340.
(2) UDP-glucuronate <=> UDP-D-galacturonate (R01385, EC 5.1.3.6). Catalysed by UDP-glucuronate 4-epimerase: AY555_02640.

## Further reactions
  GDP-mannose <=> GDP-L-galactose (R00889, EC 5.1.3.18). Catalysed by GDP-D-mannose 3', 5'-epimerase: AY555_03345.
  GDP-mannose <=> GDP-L-gulose (R07672, EC 5.1.3.18). Catalysed by GDP-D-mannose 3', 5'-epimerase: AY555_03345.
  GDP-L-gulose <=> GDP-L-galactose (R07673, EC 5.1.3.-). Catalysed by GDP-D-mannose 3', 5'-epimerase: AY555_03345.

## Modules complete in this genome
  UDP-GlcA/GalA biosynthesis, UDP-Glc => UDP-GlcA => UDP-GalA (M00999)
